Bacterial secretion system - Bordetella petrii
KEGG pathway bpt03070
Organism: Bordetella petrii (Prokaryotes > Bacteria > Betaproteobacteria > Bordetella)
Genes are placed on KEGG's reference pathway by orthology. The organism may not use every step.
Class: Environmental Information Processing > Membrane transport

[Genes]
  tolC (Bpet0487): outer membrane export protein [K12340]
  gspD (Bpet2865): general secretion pathway protein D [K02453]
  Bpet2855: putative secreted protein [K02452]
  gspF (Bpet2866): general secretion pathway protein F [K02455]
  gspG (Bpet2856): general secretion pathway protein G [K02456]
  gspH (Bpet2857): general secretion pathway protein H [K02457]
  gspI (Bpet2858): general secretion pathway protein I [K02458]
  gspJ (Bpet2859): general secretion pathway protein J [K02459]
  gspK (Bpet2860): general secretion pathway protein K [K02460]
  gspL (Bpet2861): gspL [K02461]
  gspM (Bpet2862): general secretion pathway protein M [K02462]
  gspE (Bpet2864): general secretion pathway ATPase [K02454; EC 7.4.2.8]
  secD (Bpet3649): secD [K03072]
  secF (Bpet3650): secF [K03074]
  secE (Bpet4971): secE [K03073]
  secG (Bpet1626): secG [K03075]
  secY (Bpet4930): secY [K03076]
  yajC (Bpet3648): yajC [K03210]
  yidC (Bpet5011): yidC [K03217]
  secA (Bpet0706): preprotein translocase subunit SecA [K03070; EC 7.4.2.8]
  ftsY (Bpet3971): signal recognition particle receptor GTPase [K03110]
  secB (Bpet4697): secB [K03071]
  ffh (Bpet4326): ffh [K03106; EC 3.6.5.4]
  tatA (Bpet0129): Sec-independent protein translocase protein [K03116]
  tatB (Bpet0128): Sec-independent protein translocase protein [K03117]
  tatC (Bpet0127): Sec-independent protein translocase protein [K03118]
  virB1 (Bpet3702): type IV secretion system protein VirB1 [K03194]
  virB3 (Bpet3704): type IV secretion system protein VirB3 [K03198]
  virB5 (Bpet3708): type IV secretion system protein VirB5 [K03200]
  virB9 (Bpet3712): type IV secretion system protein VirB9 [K03204]
  virB6 (Bpet3709): type IV secretion system protein VirB6 [K03201]
  virB8 (Bpet3711): type IV secretion system protein VirB8 [K03203]
  virB10 (Bpet3713): type IV secretion system protein VirB10 [K03195]
  virB4 (Bpet3705): type IV secretion system protein VirB4 [K03199; EC 7.4.2.8]
  virB11 (Bpet3714): type IV secretion system protein VirB11 [K03196; EC 7.4.2.8]
  traG1 (Bpet2204): conjugal transfer protein TraG [K03205; EC 7.4.2.8]
  traG2 (Bpet4615): conjugal transfer protein TraG [K03205; EC 7.4.2.8]
  Bpet0519: conserved hypothetical protein [K11904]
  Bpet1614: conserved hypothetical protein [K11904]
  Bpet2453: conserved hypothetical protein [K11904]
  Bpet2448: conserved hypothetical protein [K11903]
  Bpet4115: conserved hypothetical protein [K11903]
  Bpet4105: putative lipoprotein [K11906]
  Bpet2461: putative membrane protein [K11891]
  Bpet4102: hypothetical protein [K11891]
  Bpet2460: hypothetical protein [K11892]
  Bpet4103: OmpA-family protein [K11892]
  Bpet2452: probable ClpA/B-type protease [K11907]
  Bpet4107: putative ATPase with chaperone activity [K11907]
